iMM1865 (Mouse-GEM): Reactions with no subsystem
Organism: Mus musculus
4 reactions and 2 genes.

- 20.6508 H2O [cytoplasm] + 20.7045 ATP [cytoplasm] + 0.385872 L-Glutamate [cytoplasm] + 0.352607 L-Aspartate [cytoplasm] + 0.036117 GTP [cytoplasm] + 0.279425 L-Asparagine [cytoplasm] + 0.505626 L-Alanine [cytoplasm] + 0.046571 L-Cysteine [cytoplasm] + 0.325996 L-Glutamine [cytoplasm] + 0.538891 Glycine [cytoplasm] + 0.392525 L-Serine [cytoplasm] + 0.31269 L-Threonine [cytoplasm] + 0.592114 L-Lysine [cytoplasm] + 0.35926 L-Arginine [cytoplasm] + 0.153018 L-Methionine [cytoplasm] + 0.023315 1-Phosphatidyl-1D-Myo-Inositol [cytoplasm] + 0.039036 Cytidine-5'-Triphosphate [cytoplasm] + 0.154463 Phosphatidylcholine [cytoplasm] + 0.055374 Phosphatidylethanolamine [cytoplasm] + 0.020401 Cholesterol [cytoplasm] + 0.002914 Phosphatidylglycerol [cytoplasm] + 0.011658 Cardiolipin [cytoplasm] + 0.009898 Deoxyguanosine-5'-Triphosphate [nucleus] + 0.009442 Deoxycytidine-5'-Triphosphate [nucleus] + 0.013183 Deoxyadenosine Triphosphate [nucleus] + 0.053446 Uridine-5'-TrIphosphate [cytoplasm] + 0.013091 Deoxythymidine-5'-Triphosphate [nucleus] + 0.275194 D-Glucose 6-Phosphate [cytoplasm] + 0.126406 L-Histidine [cytoplasm] + 0.159671 L-Tyrosine [cytoplasm] + 0.286078 L-Isoleucine [cytoplasm] + 0.545544 L-Leucine [cytoplasm] + 0.013306 L-Tryptophan [cytoplasm] + 0.259466 L-Phenylalanine [cytoplasm] + 0.412484 L-Proline [cytoplasm] + 0.005829 Phosphatidylserine [cytoplasm] + 0.017486 Sphingomyelin [cytoplasm] + 0.352607 L-Valine [cytoplasm] → 20.6508 ADP [cytoplasm] + 20.6508 H+ [cytoplasm] + 20.6508 Orthophosphate [cytoplasm]. Generic Human Biomass Reaction, no gene assigned.
- H2O + ATP → ADP + H+ + Orthophosphate in the cytoplasm. ATP maintenance requirement (EC 3.6.1.15, 3.6.1.3, 3.6.1.5, 3.6.1.8, 3.6.3.1, 3.6.3.10, 3.6.3.11, 3.6.3.12, 3.6.3.14, 3.6.3.15, 3.6.3.16, 3.6.3.17, 3.6.3.18, 3.6.3.19, 3.6.3.2, 3.6.3.20, 3.6.3.21, 3.6.3.22, 3.6.3.23, 3.6.3.24, 3.6.3.25, 3.6.3.26, 3.6.3.27, 3.6.3.28, 3.6.3.29, 3.6.3.3, 3.6.3.30, 3.6.3.31, 3.6.3.32, 3.6.3.33, 3.6.3.34, 3.6.3.35, 3.6.3.36, 3.6.3.37, 3.6.3.38, 3.6.3.39, 3.6.3.4, 3.6.3.40, 3.6.3.41, 3.6.3.42, 3.6.3.43, 3.6.3.44, 3.6.3.46, 3.6.3.47, 3.6.3.48, 3.6.3.49, 3.6.3.5, 3.6.3.50, 3.6.3.51, 3.6.3.52, 3.6.3.53, 3.6.3.54, 3.6.3.6, 3.6.3.7, 3.6.3.8, 3.6.3.9, 3.6.4.1, 3.6.4.10, 3.6.4.11, 3.6.4.12, 3.6.4.13, 3.6.4.2, 3.6.4.3, 3.6.4.4, 3.6.4.5, 3.6.4.6, 3.6.4.7, 3.6.4.8, 3.6.4.9), no gene assigned.
- Oxygen + L-Gulono-1,4-Lactone ⇌ Hydrogen Peroxide + L-Ascorbate in the cytoplasm. R03184 PLUS R00647 (EC 1.1.3.8), encoded by Gulo.
- NADH + 2 Ferricytochrome b5 ⇌ H+ + NAD+ + 2 Ferrocytochrome b5 in the cytoplasm. R01803, encoded by Cmas.

Genes: Gulo, Cmas